L-leucine biosynthesis in Mycobacterium attenuatum

Class: Amino-acid biosynthesis. Proteins placed by automatic annotation (unreviewed entries).

Sub-pathway: L-leucine from 3-methyl-2-oxobutanoate
Step 1 of 4: 2-isopropylmalate synthase (EC 2.3.3.13). Genes: leuA (LAUMK136_05264, A0A498QGN8)
  3-methyl-2-oxobutanoate + acetyl-CoA + H2O = (2S)-2-isopropylmalate + CoA + H(+) [RHEA:21524]
Step 2 of 4: 3-isopropylmalate dehydratase (EC 4.2.1.33). Genes: leuC (LAUMK136_01670, A0A498PT78), leuD (LAUMK136_01671, A0A498PVJ0)
  (2R,3S)-3-isopropylmalate = (2S)-2-isopropylmalate [RHEA:32287]
Step 3 of 4: 3-isopropylmalate dehydrogenase (EC 1.1.1.85). Genes: leuB (LAUMK136_01658, A0A498PXV6)
  (2R,3S)-3-isopropylmalate + NAD(+) = 4-methyl-2-oxopentanoate + CO2 + NADH [RHEA:32271]
Step 4 of 4: branched-chain-amino-acid transaminase (EC 2.6.1.42). Genes: ilvE (LAUMK136_03297, A0A498Q400)
  L-isoleucine + 2-oxoglutarate = (S)-3-methyl-2-oxopentanoate + L-glutamate [RHEA:24801]
  L-leucine + 2-oxoglutarate = 4-methyl-2-oxopentanoate + L-glutamate [RHEA:18321]
  L-valine + 2-oxoglutarate = 3-methyl-2-oxobutanoate + L-glutamate [RHEA:24813]
